One subsystem of Gut microbiome atlas model msp_0971, a genome-scale metabolic model of Bacteroides sartorii (metagenomic species pangenome msp_0971): 10 reactions.
The model file names no subsystems; reactions are grouped by the subsystem or pathway that their identifiers have in BiGG, VMH, KEGG or MetaCyc, so a group may be only a fragment of its pathway.

- H+ + Oxalosuccinate -> CO2 + 2-Oxoglutarate in the cytosol. Oxalosuccinate:NADP+ oxidoreductase (decarboxylating) (EC 1.1.1.42), no gene assigned.
- CoA + 2-Oxoglutarate + 2 Oxidizedferredoxin -> CO2 + 2 H+ + Succinyl-CoA + 2 Reducedferredoxin in the cytosol. 2-oxoglutarate:ferredoxin oxidoreductase (decarboxylating) (EC 1.2.7.3), no gene assigned.
- Succinyl-CoA + Dihydrolipoamide <-> CoA + S-Succinyldihydrolipoamide in the cytosol. succinyl-CoA:enzyme N6-(dihydrolipoyl)lysine S-succinyltransferase (EC 2.3.1.61), no gene assigned.
- NAD + L-Malate <-> NADH + Oxaloacetate + H+ in the cytosol. (S)-malate:NAD+ oxidoreductase (EC 1.1.1.37), no gene assigned.
- ATP + Pyruvate + H2CO3 <-> ADP + Phosphate + Oxaloacetate + H+ in the cytosol. Pyruvate:carbon-dioxide ligase (ADP-forming) (EC 6.4.1.1), no gene assigned.
- L-Malate <-> H2O + Fumarate in the cytosol. (S)-Malate hydro-lyase (EC 4.2.1.2), no gene assigned.
- Succinate + Q <-> Fumarate + QH2 in the cytosol. Succinate:ubiquinone oxidoreductase (EC 1.3.5.1), no gene assigned.
- Citrate <-> H2O + cis-Aconitate in the cytosol. citrate hydro-lyase (EC 4.2.1.3, 4.2.1.4), no gene assigned.
- Isocitrate <-> H2O + cis-Aconitate in the cytosol. isocitrate hydro-lyase (EC 4.2.1.3), no gene assigned.
- NADPH + H+ + Oxalosuccinate -> NADP + Isocitrate in the cytosol. Isocitrate:NADP+ oxidoreductase (decarboxylating) (EC 1.1.1.42), no gene assigned.

Subsystem: Citrate cycle (TCA cycle)